One subsystem of Gut microbiome atlas model msp_1861, a genome-scale metabolic model of unclassified Fusobacterium (metagenomic species pangenome msp_1861): 4 reactions.
The model file names no subsystems; reactions are grouped by the subsystem or pathway that their identifiers have in BiGG, VMH, KEGG or MetaCyc, so a group may be only a fragment of its pathway.

1. Acetyl-CoA:orthophosphate acetyltransferase, EC 2.3.1.8
   Phosphate + Acetyl-CoA + H+ ⇌ CoA + Acetylphosphate  (cytosol)

2. ATP:acetate phosphotransferase, EC 2.7.2.1, 2.7.2.15
   ADP + Acetylphosphate → ATP + Acetate + H+  (cytosol)

3. rxn01758
   H2O + NAD + 3-Sulfinoalanine → NADH + H+ + L-Cysteate  (cytosol)

4. (5-Glutamyl)-peptide:amino-acid 5-glutamyltransferase, EC 2.3.2.2
   H+ + Taurine + (5-L-Glutamyl)-peptide ⇌ 5-Glutamyl-taurine + Peptide  (cytosol)

Subsystem: Taurine and hypotaurine metabolism